Organism: Brachypodium distachyon
Source: MapMan bin assignment (PLAZA 5.0)

Genes assigned to this bin (66):
LOC100837913, LOC100841593, LOC100824695, LOC100837048, LOC100835906, LOC100844524, LOC100841359, LOC100839979, LOC112269522, Bradi1g24449, LOC100828033, LOC106866905, LOC100844618, Bradi1g66916, LOC104581267, LOC100845223, LOC100821904, LOC100826323, LOC100829504, LOC100823396, LOC100832686, Bradi5g16613, LOC100837485, LOC100829741, LOC100822521,
LOC100834803, LOC100826011, LOC100839685, LOC100838437, LOC100843184, LOC100821726, Bradi5g11630, LOC100833798, LOC100835744, Bradi3g16470, LOC100827290, LOC100845141, LOC100841663, LOC100825600, LOC100830322, LOC100843489, LOC100830423, LOC100837602, LOC100839544, LOC100843117, Bradi3g10580, LOC100824657, LOC100837775, LOC100823430, Bradi5g16605,
LOC112269524, LOC100841751, Bradi4g11400, LOC100836851, LOC100838100, Bradi5g02948, LOC100833474, LOC100846809, LOC100828152, Bradi4g11357, LOC104583414, LOC100841307, LOC100831797, LOC100839967, LOC100839616, Bradi2g16396

MapMan bin: Enzyme classification > EC_1 oxidoreductases > EC_1.1 oxidoreductase acting on CH-OH group of donor
Identifier: 50.1.1
Parent bin: Enzyme classification > EC_1 oxidoreductases
